O-Antigen repeat unit biosynthesis - Streptomyces cyaneogriseus
KEGG pathway scw00542
Organism: Streptomyces cyaneogriseus (Prokaryotes > Bacteria > Actinomycetota > Streptomyces)
The steps and any description are KEGG's general ones. This genome's genes are matched to them by orthology.
Class: Metabolism > Glycan biosynthesis and metabolism

Genes:
  TU94_22405: transferase [K02851; EC 2.7.8.33, 2.7.8.35]
